L-proline biosynthesis in Christiangramia aestuarii

Class: Amino-acid biosynthesis. Proteins placed by automatic annotation (unreviewed entries).

Sub-pathway: L-glutamate 5-semialdehyde from L-glutamate
Step 1 of 2: glutamate 5-kinase (EC 2.7.2.11). Genes: proB (FLP08_00415, A0A7M3SWP3)
  L-glutamate + ATP = L-glutamyl 5-phosphate + ADP [RHEA:14877]
Step 2 of 2: glutamate-5-semialdehyde dehydrogenase (EC 1.2.1.41). Genes: proA (FLP08_00420, A0A7M3SWP4)
  L-glutamate 5-semialdehyde + phosphate + NADP(+) = L-glutamyl 5-phosphate + NADPH + H(+) [RHEA:19541]

Sub-pathway: L-proline from L-glutamate 5-semialdehyde
Step 1 of 1: pyrroline-5-carboxylate reductase (EC 1.5.1.2). Genes: proC (FLP08_01035, A0A7M3SX17)
  L-proline + NAD(+) = (S)-1-pyrroline-5-carboxylate + NADH + 2 H(+) [RHEA:14105]
  L-proline + NADP(+) = (S)-1-pyrroline-5-carboxylate + NADPH + 2 H(+) [RHEA:14109]
Step 1 of 1: pyrroline-5-carboxylate reductase (EC 1.5.1.2). Genes: proC (FLP08_00410, A0A7M3SWP2)
  L-proline + NADP(+) = (S)-1-pyrroline-5-carboxylate + NADPH + 2 H(+) [RHEA:14109]
  L-proline + NAD(+) = (S)-1-pyrroline-5-carboxylate + NADH + 2 H(+) [RHEA:14105]

Not placed at a step:
Other members. Genes: rocD (FLP08_14780, A0A7K1LSP6)
